Glutamate biosynthesis V

Organism: Pisum sativum
Source: Plant Reactome R-PSA-1119420; GO: L-glutamate biosynthetic process (GO:0097054)

Inferred computationally, by protein orthology, from the curated rice pathway; names of forms and residue numbers follow that pathway's proteins.

Part of: Amino acid biosynthesis

Steps:

Step 1. L-glutamine+2-oxaloglutarate+ 2 reduced ferredoxins->2 L-glutamate+2 oxidized ferredoxins
Inputs: 2 a reduced ferredoxin + L-Gln + 2OG
Outputs: 2 L-Glu + 2 an oxidized ferredoxin
Takes place in: plastid stroma
Enzyme or catalyst: Psat3g078160, glutamate synthase (ferredoxin) activity (EC 1.4.7.1)
Where:
  L-Gln = L-glutamine zwitterion
  2OG = 2-oxoglutarate(2-)
  L-Glu = L-glutamate(1-)
Follows, from another pathway: Formation of L-Gln from L-Glu in cytosol (in Glutamine biosynthesis I)

Participating genes (1): Psat3g078160